EMBL GEMs Halomonas halocynthiae DSM 14573: Cell Envelope Biosynthesis
Organism: Halomonas halocynthiae DSM 14573
124 reactions and 47 genes.
The model file names no subsystems; reactions are grouped by the subsystem or pathway that their identifiers have in BiGG, VMH, KEGG or MetaCyc, so a group may be only a fragment of its pathway.

- Acetoacetyl-ACP + H+ + NADPH ⇌ (3R)-3-Hydroxyacyl-[acyl-carrier protein] + NADP+ in the cytosol. 3-oxoacyl-[acyl-carrier-protein] reductase (n-C4:0) (EC 1.1.1.100), encoded by WP_027966014.1 or WP_027966396.1 or WP_027966561.1 or WP_027966633.1.
- (3R)-3-Hydroxyacyl-[acyl-carrier protein] → But-2-enoyl-[acyl-carrier protein] + H2O in the cytosol. 3-hydroxyacyl-[acyl-carrier-protein] dehydratase (n-C4:0) (EC 4.2.1.58), encoded by WP_027965892.1 or WP_027966139.1.
- But-2-enoyl-[acyl-carrier protein] + H+ + NADH → Butyryl-ACP (n-C4:0ACP) + NAD+ in the cytosol. Enoyl-[acyl-carrier-protein] reductase (NADH) (n-C4:0) (EC 2.3.1.-), encoded by WP_084155899.1.
- Butyryl-ACP (n-C4:0ACP) + H+ + Malonyl-[acyl-carrier protein] → 3-Oxohexanoyl-[acyl-carrier protein] + Acyl carrier protein + CO2 in the cytosol. 3-oxoacyl-[acyl-carrier-protein] synthase (n-C6:0) (EC 2.3.1.86), encoded by WP_027966138.1 or WP_027966563.1 or WP_027967041.1.
- 3-Oxohexanoyl-[acyl-carrier protein] + H+ + NADPH ⇌ (R)-3-Hydroxyhexanoyl-[acyl-carrier protein] + NADP+ in the cytosol. 3-oxoacyl-[acyl-carrier-protein] reductase (n-C6:0) (EC 2.3.1.86), encoded by WP_027966014.1 or WP_027966396.1 or WP_027966561.1 or WP_027966633.1.
- (R)-3-Hydroxyhexanoyl-[acyl-carrier protein] → H2O + Trans-Hex-2-enoyl-[acyl-carrier protein] in the cytosol. 3-hydroxyacyl-[acyl-carrier-protein] dehydratase (n-C6:0) (EC 4.2.1.59), encoded by WP_027965892.1 or WP_027966139.1.
- H+ + NADH + Trans-Hex-2-enoyl-[acyl-carrier protein] → Hexanoyl-ACP (n-C6:0ACP) + NAD+ in the cytosol. Enoyl-[acyl-carrier-protein] reductase (NADH) (n-C6:0) (EC 2.3.1.-), encoded by WP_084155899.1.
- H+ + Hexanoyl-ACP (n-C6:0ACP) + Malonyl-[acyl-carrier protein] → 3-Oxooctanoyl-[acyl-carrier protein] + Acyl carrier protein + CO2 in the cytosol. 3-oxoacyl-[acyl-carrier-protein] synthase (n-C8:0) (EC 2.3.1.86), encoded by WP_027966138.1 or WP_027966563.1 or WP_027967041.1.
- 3-Oxooctanoyl-[acyl-carrier protein] + H+ + NADPH ⇌ (R)-3-Hydroxyoctanoyl-[acyl-carrier protein] + NADP+ in the cytosol. 3-oxoacyl-[acyl-carrier-protein] reductase (n-C8:0) (EC 2.3.1.86), encoded by WP_027966014.1 or WP_027966396.1 or WP_027966561.1 or WP_027966633.1.
- (R)-3-Hydroxyoctanoyl-[acyl-carrier protein] → H2O + Trans-Oct-2-enoyl-[acyl-carrier protein] in the cytosol. 3-hydroxyacyl-[acyl-carrier-protein] dehydratase (n-C8:0) (EC 4.2.1.59), encoded by WP_027965892.1 or WP_027966139.1.
- H+ + NADH + Trans-Oct-2-enoyl-[acyl-carrier protein] → NAD+ + Octanoyl-ACP (n-C8:0ACP) in the cytosol. Enoyl-[acyl-carrier-protein] reductase (NADH) (n-C8:0) (EC 2.3.1.-), encoded by WP_084155899.1.
- H+ + Malonyl-[acyl-carrier protein] + Octanoyl-ACP (n-C8:0ACP) → 3-Oxodecanoyl-[acyl-carrier protein] + Acyl carrier protein + CO2 in the cytosol. 3-oxoacyl-[acyl-carrier-protein] synthase (n-C10:0) (EC 2.3.1.86), encoded by WP_027966138.1 or WP_027966563.1 or WP_027967041.1.
- 3-Oxodecanoyl-[acyl-carrier protein] + H+ + NADPH ⇌ (R)-3-Hydroxydecanoyl-[acyl-carrier protein] + NADP+ in the cytosol. 3-oxoacyl-[acyl-carrier-protein] reductase (n-C10:0) (EC 2.3.1.86), encoded by WP_027966014.1 or WP_027966396.1 or WP_027966561.1 or WP_027966633.1.
- (R)-3-Hydroxydecanoyl-[acyl-carrier protein] → H2O + Trans-Dec-2-enoyl-[acyl-carrier protein] in the cytosol. 3-hydroxyacyl-[acyl-carrier-protein] dehydratase (n-C10:0) (EC 4.2.1.59), encoded by WP_027965892.1 or WP_027966139.1.
- H+ + NADH + Trans-Dec-2-enoyl-[acyl-carrier protein] → Decanoyl-ACP (n-C10:0ACP) + NAD+ in the cytosol. Enoyl-[acyl-carrier-protein] reductase (NADH) (n-C10:0) (EC 2.3.1.-), encoded by WP_084155899.1.
- Decanoyl-ACP (n-C10:0ACP) + H+ + Malonyl-[acyl-carrier protein] → 3-Oxododecanoyl-[acyl-carrier protein] + Acyl carrier protein + CO2 in the cytosol. 3-oxoacyl-[acyl-carrier-protein] synthase (n-C12:0) (EC 2.3.1.86), encoded by WP_027966138.1 or WP_027966563.1 or WP_027967041.1.
- 3-Oxododecanoyl-[acyl-carrier protein] + H+ + NADPH ⇌ (R)-3-Hydroxydodecanoyl-[acyl-carrier protein] + NADP+ in the cytosol. 3-oxoacyl-[acyl-carrier-protein] reductase (n-C12:0) (EC 2.3.1.86), encoded by WP_027966014.1 or WP_027966396.1 or WP_027966561.1 or WP_027966633.1.
- (R)-3-Hydroxydodecanoyl-[acyl-carrier protein] → H2O + Trans-Dodec-2-enoyl-[acyl-carrier protein] in the cytosol. 3-hydroxyacyl-[acyl-carrier-protein] dehydratase (n-C12:0) (EC 4.2.1.59), encoded by WP_027965892.1 or WP_027966139.1.
- H+ + NADH + Trans-Dodec-2-enoyl-[acyl-carrier protein] → Dodecanoyl-ACP (n-C12:0ACP) + NAD+ in the cytosol. Enoyl-[acyl-carrier-protein] reductase (NADH) (n-C12:0) (EC 2.3.1.-), encoded by WP_084155899.1.
- Dodecanoyl-ACP (n-C12:0ACP) + H+ + Malonyl-[acyl-carrier protein] → 3-Oxotetradecanoyl-[acyl-carrier protein] + Acyl carrier protein + CO2 in the cytosol. 3-oxoacyl-[acyl-carrier-protein] synthase (n-C14:0) (EC 2.3.1.86), encoded by WP_027966138.1 or WP_027966563.1 or WP_027967041.1.
- 3-Oxotetradecanoyl-[acyl-carrier protein] + H+ + NADPH ⇌ (R)-3-Hydroxytetradecanoyl-[acyl-carrier protein] + NADP+ in the cytosol. 3-oxoacyl-[acyl-carrier-protein] reductase (n-C14:0) (EC 2.3.1.86), encoded by WP_027966014.1 or WP_027966396.1 or WP_027966561.1 or WP_027966633.1.
- (R)-3-Hydroxytetradecanoyl-[acyl-carrier protein] → H2O + Trans-Tetradec-2-enoyl-[acyl-carrier protein] in the cytosol. 3-hydroxyacyl-[acyl-carrier-protein] dehydratase (n-C14:0) (EC 4.2.1.59), encoded by WP_027965892.1 or WP_027966139.1.
- H+ + NADH + Trans-Tetradec-2-enoyl-[acyl-carrier protein] → Myristoyl-ACP (n-C14:0ACP) + NAD+ in the cytosol. Enoyl-[acyl-carrier-protein] reductase (NADH) (n-C14:0) (EC 2.3.1.-), encoded by WP_084155899.1.
- H+ + Malonyl-[acyl-carrier protein] + Myristoyl-ACP (n-C14:0ACP) → 3-Oxohexadecanoyl-[acyl-carrier protein] + Acyl carrier protein + CO2 in the cytosol. 3-oxoacyl-[acyl-carrier-protein] synthase (n-C16:0) (EC 2.3.1.86), encoded by WP_027966138.1 or WP_027966563.1 or WP_027967041.1.
- 3-Oxohexadecanoyl-[acyl-carrier protein] + H+ + NADPH ⇌ R-3-hydroxypalmitoyl-[acyl-carrier protein] + NADP+ in the cytosol. 3-oxoacyl-[acyl-carrier-protein] reductase (n-C16:0) (EC 2.3.1.86), encoded by WP_027966014.1 or WP_027966396.1 or WP_027966561.1 or WP_027966633.1.
- R-3-hydroxypalmitoyl-[acyl-carrier protein] → H2O + Trans-Hexadec-2-enoyl-[acyl-carrier protein] in the cytosol. 3-hydroxyacyl-[acyl-carrier-protein] dehydratase (n-C16:0) (EC 4.2.1.59), encoded by WP_027965892.1 or WP_027966139.1.
- H+ + NADH + Trans-Hexadec-2-enoyl-[acyl-carrier protein] → NAD+ + Palmitoyl-ACP (n-C16:0ACP) in the cytosol. Enoyl-[acyl-carrier-protein] reductase (NADH) (n-C16:0) (EC 1.3.1.9), encoded by WP_084155899.1.
- H+ + Malonyl-[acyl-carrier protein] + Palmitoyl-ACP (n-C16:0ACP) → 3-Oxooctadecanoyl-[acyl-carrier protein] + Acyl carrier protein + CO2 in the cytosol. 3-oxoacyl-[acyl-carrier-protein] synthase (n-C18:0) (EC 2.3.1.41), encoded by WP_027966138.1 or WP_027966563.1 or WP_027967041.1.
- 3-Oxooctadecanoyl-[acyl-carrier protein] + H+ + NADPH ⇌ (R)-3-Hydroxyoctadecanoyl-[acyl-carrier protein] + NADP+ in the cytosol. 3-oxoacyl-[acyl-carrier-protein] reductase (n-C18:0) (EC 1.1.1.100), encoded by WP_027966014.1 or WP_027966396.1 or WP_027966561.1 or WP_027966633.1.
- (R)-3-Hydroxyoctadecanoyl-[acyl-carrier protein] → H2O + Trans-octadec-2-enoyl-[acyl-carrier protein] in the cytosol. 3-hydroxyacyl-[acyl-carrier-protein] dehydratase (n-C18:0) (EC 4.2.1.61), encoded by WP_027965892.1 or WP_027966139.1.
- H+ + NADH + Trans-octadec-2-enoyl-[acyl-carrier protein] → NAD+ + Octadecanoyl-ACP (n-C18:0ACP) in the cytosol. Enoyl-[acyl-carrier-protein] reductase (NADH) (n-C18:0) (EC 1.3.1.9), encoded by WP_084155899.1.
- Acyl carrier protein + ATP + Tetradecanoate (n-C14:0) → AMP + Myristoyl-ACP (n-C14:0ACP) + Diphosphate in the cytosol. Acyl-[acyl-carrier-protein] synthetase (n-C14:0) (EC 6.2.1.20), encoded by WP_084155887.1.
- Acyl carrier protein + ATP + Tetradecenoate (n-C14:1) → AMP + Diphosphate + Cis-tetradec-7-enoyl-[acyl-carrier protein] (n-C14:1) in the cytosol. Acyl-[acyl-carrier-protein] synthetase  (n-C14:1) (EC 6.2.1.20), encoded by WP_084155887.1.
- H+ + Malonyl-[acyl-carrier protein] + Cis-tetradec-7-enoyl-[acyl-carrier protein] (n-C14:1) → 3-oxo-cis-palm-9-eoyl-[acyl-carrier protein] + Acyl carrier protein + CO2 in the cytosol. 3-oxoacyl-[acyl-carrier-protein] synthase (n-C16:1) (EC 2.3.1.41), encoded by WP_027966138.1 or WP_027967041.1.
- 3-oxo-cis-palm-9-eoyl-[acyl-carrier protein] + H+ + NADPH → (R)-3-hydroxy-cis-palm-9-eoyl-[acyl-carrier protein] + NADP+ in the cytosol. 3-oxoacyl-[acyl-carrier-protein] reductase (n-C16:1) (EC 1.1.1.100), encoded by WP_027966014.1 or WP_027966396.1 or WP_027966561.1 or WP_027966633.1.
- (R)-3-hydroxy-cis-palm-9-eoyl-[acyl-carrier protein] → H2O + Trans-3-cis-9-palmitoleoyl-[acyl-carrier protein] in the cytosol. 3-hydroxyacyl-[acyl-carrier-protein] dehydratase (n-C16:1) (EC 4.2.1.61), encoded by WP_027965892.1 or WP_027966139.1.
- H+ + NADH + Trans-3-cis-9-palmitoleoyl-[acyl-carrier protein] → Cis-hexadec-9-enoyl-[acyl-carrier protein] (n-C16:1) + NAD+ in the cytosol. Enoyl-[acyl-carrier-protein] reductase (NADH) (n-C16:1) (EC 1.3.1.9), encoded by WP_084155899.1.
- H+ + Cis-hexadec-9-enoyl-[acyl-carrier protein] (n-C16:1) + Malonyl-[acyl-carrier protein] → 3-oxo-cis-vacc-11-enoyl-[acyl-carrier protein] + Acyl carrier protein + CO2 in the cytosol. 3-oxoacyl-[acyl-carrier-protein] synthase (n-C18:1) (EC 2.3.1.179), encoded by WP_027966138.1 or WP_027966563.1 or WP_027967041.1.
- 3-oxo-cis-vacc-11-enoyl-[acyl-carrier protein] + H+ + NADPH → (R)-3-hydroxy-cis-vacc-11-enoyl-[acyl-carrier protein] + NADP+ in the cytosol. 3-oxoacyl-[acyl-carrier-protein] reductase (n-C18:1) (EC 1.1.1.100), encoded by WP_027966014.1 or WP_027966396.1 or WP_027966561.1 or WP_027966633.1.
- (R)-3-hydroxy-cis-vacc-11-enoyl-[acyl-carrier protein] → H2O + Trans-3-cis-11-vacceoyl-[acyl-carrier protein] in the cytosol. 3-hydroxyacyl-[acyl-carrier-protein] dehydratase (n-C18:1) (EC 4.2.1.61), encoded by WP_027965892.1 or WP_027966139.1.
- H+ + NADH + Trans-3-cis-11-vacceoyl-[acyl-carrier protein] → NAD+ + Cis-octadec-11-enoyl-[acyl-carrier protein] (n-C18:1) in the cytosol. Enoyl-[acyl-carrier-protein] reductase (NADH) (n-C18:1) (EC 1.3.1.9), encoded by WP_084155899.1.
- Acyl carrier protein + ATP + Hexadecanoate (n-C16:0) → AMP + Palmitoyl-ACP (n-C16:0ACP) + Diphosphate in the cytosol. Acyl-[acyl-carrier-protein] synthetase  (n-C16:0) (EC 6.2.1.20), encoded by WP_084155887.1.
- Acyl carrier protein + ATP + Hexadecenoate (n-C16:1) → AMP + Cis-hexadec-9-enoyl-[acyl-carrier protein] (n-C16:1) + Diphosphate in the cytosol. Acyl-[acyl-carrier-protein] synthetase  (n-C16:1), encoded by WP_084155887.1.
- Acyl carrier protein + ATP + Octadecenoate (n-C18:1) → AMP + Cis-octadec-11-enoyl-[acyl-carrier protein] (n-C18:1) + Diphosphate in the cytosol. Acyl-[acyl-carrier-protein] synthetase  (n-C18:1), encoded by WP_084155887.1.
- Acyl carrier protein + ATP + Octadecanoate (n-C18:0) → AMP + Octadecanoyl-ACP (n-C18:0ACP) + Diphosphate in the cytosol. Acyl-[acyl-carrier-protein] synthetase  (n-C18:0) (EC 6.2.1.20), encoded by WP_084155887.1.
- Acyl carrier protein + ATP + Dodecanoate (n-C12:0) → AMP + Dodecanoyl-ACP (n-C12:0ACP) + Diphosphate in the cytosol. Acyl-[acyl-carrier-protein] synthetase  (n-C12:0) (EC 6.2.1.), encoded by WP_084155887.1.
- Acyl carrier protein + ATP + Decanoate (n-C10:0) → AMP + Decanoyl-ACP (n-C10:0ACP) + Diphosphate in the cytosol. Acyl-[acyl-carrier-protein] synthetase  (n-C10:0) (EC 6.2.1.20), encoded by WP_084155887.1.
- Acyl carrier protein + ATP + Octanoate (n-C8:0) → AMP + Octanoyl-ACP (n-C8:0ACP) + Diphosphate in the cytosol. Acyl-[acyl-carrier-protein] synthetase  (n-C8:0) (EC 6.2.1.), encoded by WP_084155887.1.
- Trans-Dec-2-enoyl-[acyl-carrier protein] ⇌ Cis-dec-3-enoyl-[acyl-carrier protein] (n-C10:1) in the cytosol. Trans-2-decenoyl-ACP isomerase, encoded by WP_027966139.1.
- Cis-dec-3-enoyl-[acyl-carrier protein] (n-C10:1) + H+ + Malonyl-[acyl-carrier protein] → 3-oxo-cis-dodec-5-enoyl-[acyl-carrier protein] + Acyl carrier protein + CO2 in the cytosol. 3-oxoacyl-[acyl-carrier-protein] synthase (n-C12:1) (EC 2.3.1.41), encoded by WP_027966138.1 or WP_027967041.1.
- 3-oxo-cis-dodec-5-enoyl-[acyl-carrier protein] + H+ + NADPH → (R)-3-hydroxy-cis-dodec-5-enoyl-[acyl-carrier protein] + NADP+ in the cytosol. 3-oxoacyl-[acyl-carrier-protein] reductase (n-C12:1) (EC 1.1.1.100), encoded by WP_027966014.1 or WP_027966396.1 or WP_027966561.1 or WP_027966633.1.
- (R)-3-hydroxy-cis-dodec-5-enoyl-[acyl-carrier protein] → H2O + Trans-3-cis-5-dodecenoyl-[acyl-carrier protein] in the cytosol. 3-hydroxyacyl-[acyl-carrier-protein] dehydratase (n-C12:1) (EC 4.2.1.61), encoded by WP_027965892.1 or WP_027966139.1.
- H+ + NADH + Trans-3-cis-5-dodecenoyl-[acyl-carrier protein] → Cis-dodec-5-enoyl-[acyl-carrier protein] (n-C12:1) + NAD+ in the cytosol. Enoyl-[acyl-carrier-protein] reductase (NADH) (n-C12:1) (EC 1.3.1.9), encoded by WP_084155899.1.
- Cis-dodec-5-enoyl-[acyl-carrier protein] (n-C12:1) + H+ + Malonyl-[acyl-carrier protein] → 3-oxo-cis-myristol-7-eoyl-[acyl-carrier protein] + Acyl carrier protein + CO2 in the cytosol. 3-oxoacyl-[acyl-carrier-protein] synthase (n-C14:1) (EC 2.3.1.41), encoded by WP_027966138.1 or WP_027967041.1.
- 3-oxo-cis-myristol-7-eoyl-[acyl-carrier protein] + H+ + NADPH → (R)-3-hydroxy-cis-myristol-7-eoyl-[acyl-carrier protein] + NADP+ in the cytosol. 3-oxoacyl-[acyl-carrier-protein] reductase (n-C14:1) (EC 1.1.1.100), encoded by WP_027966014.1 or WP_027966396.1 or WP_027966561.1 or WP_027966633.1.
- (R)-3-hydroxy-cis-myristol-7-eoyl-[acyl-carrier protein] → H2O + Trans-3-cis-7-myristoleoyl-[acyl-carrier protein] in the cytosol. 3-hydroxyacyl-[acyl-carrier-protein] dehydratase (n-C14:1) (EC 4.2.1.61), encoded by WP_027965892.1 or WP_027966139.1.
- H+ + NADH + Trans-3-cis-7-myristoleoyl-[acyl-carrier protein] → NAD+ + Cis-tetradec-7-enoyl-[acyl-carrier protein] (n-C14:1) in the cytosol. Enoyl-[acyl-carrier-protein] reductase (NADH) (n-C14:1) (EC 1.3.1.9), encoded by WP_084155899.1.
- 2 D-Alanine + ATP ⇌ ADP + D-Alanyl-D-alanine + H+ + Phosphate in the cytosol. D-alanine-D-alanine ligase (reversible) (EC 6.3.2.4), encoded by WP_027966535.1.
- D-Alanyl-D-alanine + ATP + UDP-N-acetylmuramoyl-L-alanyl-D-gamma-glutamyl-meso-2,6-diaminopimelate → ADP + H+ + Phosphate + UDP-N-acetylmuramoyl-L-alanyl-D-glutamyl-meso-2,6-diaminopimeloyl-D-alanyl-D-alanine in the cytosol. UDP-N-acetylmuramoyl-L-alanyl-D-glutamyl-meso-2,6-diaminopimeloyl-D-alanyl-D-alanine synthetase (EC 6.3.2.10), encoded by WP_027966530.1.
- Undecaprenyl phosphate + UDP-N-acetylmuramoyl-L-alanyl-D-glutamyl-meso-2,6-diaminopimeloyl-D-alanyl-D-alanine → Undecaprenyl-diphospho-N-acetylmuramoyl-L-alanyl-D-glutamyl-meso-2,6-diaminopimeloyl-D-alanyl-D-alanine + UMP in the cytosol. Phospho-N-acetylmuramoyl-pentapeptide-transferase (meso-2,6-diaminopimelate) (EC 2.7.8.13), encoded by WP_027966531.1.
- UDP-N-acetyl-D-glucosamine + Undecaprenyl-diphospho-N-acetylmuramoyl-L-alanyl-D-glutamyl-meso-2,6-diaminopimeloyl-D-alanyl-D-alanine → H+ + Undecaprenyl-diphospho-N-acetylmuramoyl-(N-acetylglucosamine)-L-ala-D-glu-meso-2,6-diaminopimeloyl-D-ala-D-ala + UDP in the cytosol. UDP-N-acetylglucosamine-N-acetylmuramyl-(pentapeptide)pyrophosphoryl-undecaprenol N-acetylglucosamine transferase (EC 2.4.1.227), encoded by WP_027966533.1.
- ATP [cytosol] + CoA [cytosol] + Decanoate (n-C10:0) [periplasm] + H+ [periplasm] → AMP [cytosol] + Decanoyl-CoA (n-C10:0CoA) [cytosol] + H+ [cytosol] + Diphosphate [cytosol]. Fatty-acid-CoA ligase (decanoate transport via vectoral Co-A coupling), encoded by WP_027966624.1 or WP_027967000.1 or WP_027967043.1 or WP_051234302.1.
- Decanoyl-CoA (n-C10:0CoA) + H2O → CoA + Decanoate (n-C10:0) + H+ in the cytosol. Fatty-acid-CoA thioesterase (decanoate) (EC 3.1.2.2), encoded by WP_027967697.1.
- ATP [cytosol] + CoA [cytosol] + Dodecanoate (n-C12:0) [periplasm] + H+ [periplasm] → AMP [cytosol] + Dodecanoyl-CoA (n-C12:0CoA) [cytosol] + H+ [cytosol] + Diphosphate [cytosol]. Fatty-acid-CoA ligase (dodecanoate transport via vectoral Co-A coupling), encoded by WP_027966624.1 or WP_027967000.1 or WP_027967043.1 or WP_051234302.1.
- Dodecanoyl-CoA (n-C12:0CoA) + H2O → CoA + Dodecanoate (n-C12:0) + H+ in the cytosol. Fatty-acid-CoA thioesterase (dodecanoate) (EC 3.1.2.2), encoded by WP_027967697.1.
- ATP [cytosol] + CoA [cytosol] + H+ [periplasm] + Tetradecanoate (n-C14:0) [periplasm] → AMP [cytosol] + H+ [cytosol] + Diphosphate [cytosol] + Tetradecanoyl-CoA (n-C14:0CoA) [cytosol]. Fatty-acid-CoA ligase (tetradecanoate transport via vectoral Co-A coupling), encoded by WP_027966624.1 or WP_027967000.1 or WP_027967043.1 or WP_051234302.1.
- H2O + Tetradecanoyl-CoA (n-C14:0CoA) → CoA + H+ + Tetradecanoate (n-C14:0) in the cytosol. Fatty-acid-CoA thioesterase (tetradecanoate) (EC 3.1.2.2), encoded by WP_027965761.1 or WP_027967697.1.
- ATP [cytosol] + CoA [cytosol] + H+ [periplasm] + Tetradecenoate (n-C14:1) [periplasm] → AMP [cytosol] + H+ [cytosol] + Diphosphate [cytosol] + Tetradecenoyl-CoA (n-C14:1CoA) [cytosol]. Fatty-acid-CoA ligase (tetradecenoate transport via vectoral Co-A coupling), encoded by WP_027966624.1 or WP_027967000.1 or WP_051234302.1.
- H2O + Tetradecenoyl-CoA (n-C14:1CoA) → CoA + H+ + Tetradecenoate (n-C14:1) in the cytosol. Fatty-acid-CoA thioesterase (tetradecenoate), encoded by WP_027967697.1.
- ATP [cytosol] + CoA [cytosol] + H+ [periplasm] + Hexadecanoate (n-C16:0) [periplasm] → AMP [cytosol] + H+ [cytosol] + Palmitoyl-CoA (n-C16:0CoA) [cytosol] + Diphosphate [cytosol]. Fatty-acid-CoA ligase (hexadecanoate transport via vectoral Co-A coupling), encoded by WP_027966624.1 or WP_027967000.1 or WP_027967043.1 or WP_051234302.1.
- H2O + Palmitoyl-CoA (n-C16:0CoA) → CoA + H+ + Hexadecanoate (n-C16:0) in the cytosol. Fatty-acid-CoA thioesterase (hexadecanoate) (EC 3.1.2.22), encoded by WP_027965761.1 or WP_027967697.1.
- ATP [cytosol] + CoA [cytosol] + H+ [periplasm] + Hexadecenoate (n-C16:1) [periplasm] → AMP [cytosol] + H+ [cytosol] + Hexadecenoyl-CoA (n-C16:1CoA) [cytosol] + Diphosphate [cytosol]. Fatty-acid-CoA ligase (hexadecenoate transport via vectoral Co-A coupling), encoded by WP_027966624.1 or WP_027967000.1 or WP_051234302.1.
- H2O + Hexadecenoyl-CoA (n-C16:1CoA) → CoA + H+ + Hexadecenoate (n-C16:1) in the cytosol. Fatty-acid-CoA thioesterase (hexadecenoate), encoded by WP_027965761.1 or WP_027967697.1.
- ATP [cytosol] + CoA [cytosol] + H+ [periplasm] + Octadecanoate (n-C18:0) [periplasm] → AMP [cytosol] + H+ [cytosol] + Diphosphate [cytosol] + Stearoyl-CoA (n-C18:0CoA) [cytosol]. Fatty-acid-CoA ligase (octadecanoate transport via vectoral Co-A coupling), encoded by WP_027966624.1 or WP_027967000.1 or WP_051234302.1.
- H2O + Stearoyl-CoA (n-C18:0CoA) → CoA + H+ + Octadecanoate (n-C18:0) in the cytosol. Fatty-acid-CoA thioesterase (octadecanoate) (EC 3.1.2.2), encoded by WP_027967697.1.
- ATP [cytosol] + CoA [cytosol] + H+ [periplasm] + Octadecenoate (n-C18:1) [periplasm] → AMP [cytosol] + H+ [cytosol] + Octadecenoyl-CoA (n-C18:1CoA) [cytosol] + Diphosphate [cytosol]. Fatty-acid-CoA ligase (octadecenoate transport via vectoral Co-A coupling), encoded by WP_027966624.1 or WP_027967000.1 or WP_051234302.1.
- H2O + Octadecenoyl-CoA (n-C18:1CoA) → CoA + H+ + Octadecenoate (n-C18:1) in the cytosol. Fatty-acid-CoA thioesterase (octadecenoate), encoded by WP_027967697.1.
- ATP [cytosol] + CoA [cytosol] + H+ [periplasm] + Hexanoate (n-C6:0) [periplasm] → AMP [cytosol] + H+ [cytosol] + Hexanoyl-CoA (n-C6:0CoA) [cytosol] + Diphosphate [cytosol]. Fatty-acid-CoA ligase (hexanoate transport via vectoral Co-A coupling), encoded by WP_027966624.1 or WP_027967000.1 or WP_027967043.1 or WP_051234302.1.
- H2O + Hexanoyl-CoA (n-C6:0CoA) → CoA + H+ + Hexanoate (n-C6:0) in the cytosol. Fatty-acid-CoA thioesterase (hexanoate), encoded by WP_027967697.1.
- ATP [cytosol] + CoA [cytosol] + H+ [periplasm] + Octanoate (n-C8:0) [periplasm] → AMP [cytosol] + H+ [cytosol] + Octanoyl-CoA (n-C8:0CoA) [cytosol] + Diphosphate [cytosol]. Fatty-acid-CoA ligase (octanoate transport via vectoral Co-A coupling), encoded by WP_027966624.1 or WP_027967000.1 or WP_027967043.1 or WP_051234302.1.
- H2O + Octanoyl-CoA (n-C8:0CoA) → CoA + H+ + Octanoate (n-C8:0) in the cytosol. Fatty-acid-CoA thioesterase (octanoate), encoded by WP_027967697.1.
- Acetyl-CoA + D-Glucosamine 1-phosphate → N-Acetyl-D-glucosamine 1-phosphate + CoA + H+ in the cytosol. Glucosamine-1-phosphate N-acetyltransferase (EC 2.3.1.157), encoded by WP_027965644.1.
- N-Acetyl-D-glucosamine 1-phosphate + H+ + UTP → Diphosphate + UDP-N-acetyl-D-glucosamine in the cytosol. UDP-N-acetylglucosamine diphosphorylase (EC 2.7.7.23), encoded by WP_027965644.1.
- Phosphoenolpyruvate + UDP-N-acetyl-D-glucosamine → Phosphate + UDP-N-acetyl-3-O-(1-carboxyvinyl)-D-glucosamine in the cytosol. UDP-N-acetylglucosamine 1-carboxyvinyltransferase (EC 2.5.1.7), encoded by WP_027966505.1.
- H+ + NADPH + UDP-N-acetyl-3-O-(1-carboxyvinyl)-D-glucosamine → NADP+ + UDP-N-acetylmuramate in the cytosol. UDP-N-acetylenolpyruvoylglucosamine reductase (EC 1.3.1.98), encoded by WP_027966553.1.
- L-Alanine + ATP + UDP-N-acetylmuramate → ADP + H+ + Phosphate + UDP-N-acetylmuramoyl-L-alanine in the cytosol. UDP-N-acetylmuramoyl-L-alanine synthetase (EC 6.3.2.8), encoded by WP_051234136.1.
- ATP + D-Glutamate + UDP-N-acetylmuramoyl-L-alanine → ADP + H+ + Phosphate + UDP-N-acetylmuramoyl-L-alanyl-D-glutamate in the cytosol. UDP-N-acetylmuramoyl-L-alanyl-D-glutamate synthetase (EC 6.3.2.9), encoded by WP_027966532.1.
- Meso-2,6-Diaminoheptanedioate + ATP + UDP-N-acetylmuramoyl-L-alanyl-D-glutamate → ADP + H+ + Phosphate + UDP-N-acetylmuramoyl-L-alanyl-D-gamma-glutamyl-meso-2,6-diaminopimelate in the cytosol. UDP-N-acetylmuramoyl-L-alanyl-D-glutamyl-meso-2,6-diaminopimelate synthetase (EC 6.3.2.13), encoded by WP_084155741.1.
- CTP + D-Glucose 1-phosphate + H+ ⇌ Diphosphate + CDP-glucose in the cytosol. Alpha-D-glucose cytidylyltransferase (EC 2.7.7.33), no gene assigned.
- CDP-glucose → H2O + CDP-4-dehydro-6-deoxy-D-glucose in the cytosol. CDP glucose 4 6 dehydratase (EC 4.2.1.45), no gene assigned.
- H+ + NADH + CDP-4-dehydro-6-deoxy-D-glucose → H2O + NAD+ + CDP-4-dehydro-3-6-dideoxy-D-glucose in the cytosol. CDP 4 dehydro 6 deoxyglucose reductase, no gene assigned.
- H+ + NADH + CDP-4-dehydro-3-6-dideoxy-D-glucose → NAD+ + CDP-abequose in the cytosol. CDP abequose synthase, no gene assigned.
- CDP-abequose + Undecaprenyl diphosphate galactose-rhamnose-mannose → CDP + H+ + Undecaprenyl diphosphate galactose-rhamnose-mannose-abequose in the cytosol. Abequosyl transferase, no gene assigned.
- Acetyl-CoA + Undecaprenyl diphosphate galactose-rhamnose-mannose-abequose → CoA + Undecaprenyl diphosphate galactose-rhamnose-mannose-abequose-acetyl in the cytosol. O-antigen Acetyl-Transferase, no gene assigned.
- DTTP + D-Glucose 1-phosphate + H+ → DTDPglucose + Diphosphate in the cytosol. Glucose-1-phosphate thymidylyltransferase (EC 2.7.7.24), encoded by WP_035573183.1.
- DTDPglucose → DTDP-4-dehydro-6-deoxy-D-glucose + H2O in the cytosol. DTDPglucose 4,6-dehydratase (EC 4.2.1.46), encoded by WP_027967603.1 or WP_027967607.1.
- DTDP-4-dehydro-6-deoxy-D-glucose → DTDP-4-dehydro-6-deoxy-L-mannose in the cytosol. DTDP-4-dehydrorhamnose 3,5-epimerase (EC 5.1.3.13), encoded by WP_051234278.1.
- DTDP-4-dehydro-6-deoxy-L-mannose + H+ + NADPH → DTDP-L-rhamnose + NADP+ in the cytosol. DTDP-4-dehydrorhamnose reductase (EC 1.1.1.133), encoded by WP_027967608.1.
- DTDP-L-rhamnose + Undecaprenyl diphosphate galactose → DTDP + H+ + Undecaprenyl diphosphate galactose-rhamnose in the cytosol. Rhamnosyl transferase, no gene assigned.
- GDP-D-mannose + Undecaprenyl diphosphate galactose-rhamnose → GDP + H+ + Undecaprenyl diphosphate galactose-rhamnose-mannose in the cytosol. Mannosyl transferase, no gene assigned.
- D-Glucose 1-phosphate + H+ + UTP → Diphosphate + UDPglucose in the cytosol. UTP-glucose-1-phosphate uridylyltransferase (irreversible) (EC 2.7.7.9), encoded by WP_027966889.1.
- H2O + 2 NAD+ + UDPglucose → 3 H+ + 2 NADH + UDP-D-glucuronate in the cytosol. UDPglucose 6-dehydrogenase (EC 1.1.1.22), encoded by WP_027966888.1 or WP_027966955.1.
- D-Fructose 6-phosphate + L-Glutamine → D-Glucosamine 6-phosphate + L-Glutamate in the cytosol. Glutamine-fructose-6-phosphate transaminase (EC 2.6.1.16), encoded by WP_027965643.1.
- D-Glucosamine 1-phosphate ⇌ D-Glucosamine 6-phosphate in the cytosol. Phosphoglucosamine mutase (EC 5.4.2.10), encoded by WP_027965812.1 or WP_027967617.1.
- D-Glutamate ⇌ L-Glutamate in the cytosol. Glutamate racemase (EC 5.1.1.3), encoded by WP_027967229.1.
- H2O + Two linked disacharide pentapeptide and tripeptide murein units (uncrosslinked, middle of chain) → D-Alanine + Two linked disacharide tetrapeptide and tripeptide murein units (uncrosslinked, middle of chain) in the extracellular space. Murein D,D-carboxypeptidase (murein5p3p) (periplasm) (EC 3.4.16.4), encoded by WP_051233985.1.
- H2O + 1D-myo-Inositol 1-phosphate → Myo-Inositol + Phosphate in the cytosol. Myo-inositol 1-phosphatase (EC 3.1.3.25), encoded by WP_027966319.1.
- 2 Undecaprenyl-diphospho-N-acetylmuramoyl-(N-acetylglucosamine)-L-ala-D-glu-meso-2,6-diaminopimeloyl-D-ala-D-ala → 2 H+ + Two linked disacharide pentapeptide murein units (uncrosslinked, middle of chain) + 2 Undecaprenyl diphosphate in the extracellular space. Murein polymerizing transglycosylase, encoded by WP_027966226.1.
- Two linked disacharide pentapeptide murein units (uncrosslinked, middle of chain) → D-Alanine + Two disacharide linked murein units, pentapeptide crosslinked tetrapeptide (A2pm->D-ala) (middle of chain) in the extracellular space. Murein crosslinking transpeptidase 1A:(A2pm->D-ala) (periplasm), encoded by WP_027966226.1.
- H2O + Two disacharide linked murein units, pentapeptide crosslinked tetrapeptide (A2pm->D-ala) (middle of chain) → D-Alanine + Two disacharide linked murein units, tetrapeptide corsslinked tetrapeptide (A2pm->D-ala) (middle of chain) in the extracellular space. Murein D,D-carboxypeptidase (murein5px4p) (periplasm) (EC 3.4.16.4), encoded by WP_051233985.1.
- Two linked disacharide pentapeptide murein units (uncrosslinked, middle of chain) → D-Alanyl-D-alanine + Two disacharide linked murein units, pentapeptide corsslinked tripeptide (A2pm->A2pm) (middle of chain) in the extracellular space. Murein crosslinking transpeptidase 1B:(A2pm->A2pm) (periplasm), encoded by WP_027966226.1.
- H2O + Two linked disacharide pentapeptide murein units (uncrosslinked, middle of chain) → D-Alanine + Two linked disacharide pentapeptide and tetrapeptide murein units (uncrosslinked, middle of chain) in the extracellular space. Murein D,D-carboxypeptidase (murein5p5p) (periplasm) (EC 3.4.16.4), encoded by WP_051233985.1.
- H2O + Two linked disacharide pentapeptide and tetrapeptide murein units (uncrosslinked, middle of chain) → D-Alanine + Two linked disacharide tetrapeptide murein units (uncrosslinked, middle of chain) in the extracellular space. Murein D,D-carboxypeptidase (murein5p4p) (periplasm) (EC 3.4.16.4), encoded by WP_051233985.1.
- Two linked disacharide pentapeptide murein units (uncrosslinked, middle of chain) + Undecaprenyl-diphospho-N-acetylmuramoyl-(N-acetylglucosamine)-L-ala-D-glu-meso-2,6-diaminopimeloyl-D-ala-D-ala → H+ + Three linked disacharide pentapeptide murein units (uncrosslinked, middle of chain) + Undecaprenyl diphosphate in the extracellular space. Murein polymerizing transglycosylase 2 (three linked units), encoded by WP_027966226.1.
- Three linked disacharide pentapeptide murein units (uncrosslinked, middle of chain) → 2 D-Alanine + Three disacharide linked murein units (pentapeptide crosslinked tetrapeptide (A2pm->D-ala) tetrapeptide corsslinked tetrapeptide (A2pm->D-ala)) (middle of chain) in the extracellular space. Murein crosslinking transpeptidase 1A:(A2pm->D-ala) (periplasm), encoded by WP_027966226.1.
- H2O + Three disacharide linked murein units (pentapeptide crosslinked tetrapeptide (A2pm->D-ala) tetrapeptide corsslinked tetrapeptide (A2pm->D-ala)) (middle of chain) → D-Alanine + Three disacharide linked murein units (tetrapeptide crosslinked tetrapeptide (A2pm->D-ala) & tetrapeptide corsslinked tetrapeptide (A2pm->D-ala)) (middle of chain) in the extracellular space. Murein D,D-carboxypeptidase (murein5px4px4p) (periplasm) (EC 3.4.16.4), encoded by WP_051233985.1.
- H2O + Undecaprenyl diphosphate → H+ + Phosphate + Undecaprenyl phosphate in the extracellular space. Undecaprenyl-diphosphatase (periplasm), encoded by WP_027965649.1.
- H2O + 0.02 Phosphatidylglycerol (Ecoli) → H+ + 0.36 Hexadecanoate (n-C16:0) + 0.07 Hexadecenoate (n-C16:1) + 0.5 Octadecenoate (n-C18:1) + 0.02 Tetradecanoate (n-C14:0) + 0.05 Tetradecenoate (n-C14:1) + 0.02 Acyl-glycerophosphoglycerol (E.coli) in the cytosol. Phospholipase A (phosphatidylglycerol), encoded by WP_035573080.1.
- H2O + 0.02 Acyl-glycerophosphoglycerol (E.coli) → Glycerophosphoglycerol + H+ + 0.36 Hexadecanoate (n-C16:0) + 0.07 Hexadecenoate (n-C16:1) + 0.5 Octadecenoate (n-C18:1) + 0.02 Tetradecanoate (n-C14:0) + 0.05 Tetradecenoate (n-C14:1) in the cytosol. Lysophospholipase L (acyl-glycerophosphoglycerol), no gene assigned.
- H2O + Undecaprenyl diphosphate → H+ + Phosphate + Undecaprenyl phosphate in the cytosol. Undecaprenyl-diphosphatase, encoded by WP_027965649.1 or WP_051234238.1.
- 2 H+ + Undecaprenyl phosphate + UDPgalactose → UMP + Undecaprenyl diphosphate galactose in the cytosol. Undecaprenol-phosphate galactosephosphotransferase, no gene assigned.
- Undecaprenyl phosphate + Uridine 5''-diphospho-{beta}-4-deoxy-4-amino-L-arabinose → Undecaprenyl phosphate-4-amino-4-deoxy-L-arabinose + UDP in the cytosol. Undecaprenyl phosphate 4-amino-4-deoxy L-arabinose synthase, no gene assigned.
- GDP-D-mannose + H2O → GMP + 2 H+ + D-Mannose 1-phosphate in the cytosol. GDP-mannose phyrophosphatase (EC 3.6.1.21), no gene assigned.
- GDP + H+ + D-Mannose 1-phosphate → GDP-D-mannose + Phosphate in the cytosol. Mannose-1-phosphate guanylyltransferase (GDP) (EC 2.7.7.22), encoded by WP_027966200.1 or WP_027967610.1.

Genes: WP_027965892.1, WP_027966139.1, WP_027966014.1, WP_027966396.1, WP_027966561.1, WP_027966633.1, WP_027966138.1, WP_027966563.1, WP_027967041.1, WP_084155887.1, WP_027966535.1, WP_084155899.1, WP_027967697.1, WP_027965761.1, WP_027966624.1, WP_027967000.1, WP_027967043.1, WP_051234302.1, WP_027965644.1, WP_035573183.1, WP_027966889.1, WP_027965643.1, WP_027967229.1, WP_027966200.1, WP_027967610.1, WP_027966226.1, WP_051233985.1, WP_027966319.1, WP_027966531.1, WP_027965812.1, WP_027967617.1, WP_035573080.1, WP_051234278.1, WP_027967608.1, WP_027967603.1, WP_027967607.1, WP_084155741.1, WP_027966505.1, WP_027966533.1, WP_027966532.1, WP_051234136.1, WP_027966553.1, WP_027965649.1, WP_051234238.1, WP_027966888.1, WP_027966955.1, WP_027966530.1